Histidine biosynthesis in Frigoribacterium NBH87

Genome GCF_014217665.1 (Actinomycetota); 9 of 11 orthologous groups present.

- PrsA, Phosphoribosylpyrophosphate synthetase (COG0462; EC 2.7.6.1): F1C15_RS05395 (WP_056056702.1, 325 aa)
  D-ribose 5-phosphate + ATP = 5-phospho-alpha-D-ribose 1-diphosphate + AMP + H(+)
- HisG, ATP phosphoribosyltransferase (COG0040; EC 2.4.2.17): F1C15_RS01760 (WP_056054728.1, 279 aa)
  1-(5-phospho-beta-D-ribosyl)-ATP + diphosphate = 5-phospho-alpha-D-ribose 1-diphosphate + ATP
- HisI2, Phosphoribosyl-ATP pyrophosphohydrolase (COG0140; EC 3.6.1.31): F1C15_RS01755 (WP_056054725.1, 87 aa)
  1-(5-phospho-beta-D-ribosyl)-ATP + H2O = 1-(5-phospho-beta-D-ribosyl)-5'-AMP + diphosphate + H(+)
- HisI1, Phosphoribosyl-AMP cyclohydrolase (COG0139; EC 3.5.4.19): F1C15_RS01770 (WP_185232643.1, 151 aa)
  1-(5-phospho-beta-D-ribosyl)-5'-AMP + H2O = 1-(5-phospho-beta-D-ribosyl)-5-[(5-phospho-beta-D-ribosylamino)methylideneamino]imidazole-4-carboxamide
- HisA, Phosphoribosylformimino-5-aminoimidazole carboxamide ribonucleotide (ProFAR) isomerase (COG0106; EC 5.3.1.16): F1C15_RS03380 (WP_056056198.1, 248 aa)
  1-(5-phospho-beta-D-ribosyl)-5-[(5-phospho-beta-D-ribosylamino)methylideneamino]imidazole-4-carboxamide = 5-[(5-phospho-1-deoxy-D-ribulos-1-ylimino)methylamino]-1-(5-phospho-beta-D-ribosyl)imidazole-4-carboxamide
- HisF, Imidazole glycerol-phosphate, synthase subunit (COG0107; EC 4.3.2.10): F1C15_RS01765 (WP_185232641.1, 258 aa)
  5-[(5-phospho-1-deoxy-D-ribulos-1-ylimino)methylamino]-1-(5-phospho-beta-D-ribosyl)imidazole-4-carboxamide + L-glutamine = D-erythro-1-(imidazol-4-yl)glycerol 3-phosphate + 5-amino-1-(5-phospho-beta-D-ribosyl)imidazole-4-carboxamide + L-glutamate + H(+)
- HisH, Imidazole glycerol-phosphate synthase, glutamine amidotransferase subunit (COG0118; EC 4.3.2.10): F1C15_RS03385 (WP_056056200.1, 211 aa)
  5-[(5-phospho-1-deoxy-D-ribulos-1-ylimino)methylamino]-1-(5-phospho-beta-D-ribosyl)imidazole-4-carboxamide + L-glutamine = D-erythro-1-(imidazol-4-yl)glycerol 3-phosphate + 5-amino-1-(5-phospho-beta-D-ribosyl)imidazole-4-carboxamide + L-glutamate + H(+)
- HisB2, Imidazole glycerol-phosphate dehydratase (COG0131; EC 4.2.1.19): F1C15_RS03390 (WP_185232950.1, 204 aa)
  D-erythro-1-(imidazol-4-yl)glycerol 3-phosphate = 3-(imidazol-4-yl)-2-oxopropyl phosphate + H2O
- HisD, Histidinol dehydrogenase (COG0141; EC 1.1.1.23): F1C15_RS02425 (WP_056055051.1, 436 aa)
  L-histidinol + 2 NAD(+) + H2O = L-histidine + 2 NADH + 3 H(+)
Not found in this genome: HisB1/GmhB (COG0241), HIS2 (COG1387)
